7-cyano-7-deazaguanine biosynthesis in Marinobacterium aestuarii

Class: Purine metabolism. Proteins placed by automatic annotation (unreviewed entries).

Member: 6-carboxytetrahydropterin synthase (EC 4.1.2.50). Genes: A8C75_22210 (A0A1A9F3M5)
  7,8-dihydroneopterin 3'-triphosphate + H2O = 6-carboxy-5,6,7,8-tetrahydropterin + triphosphate + acetaldehyde + 2 H(+) [RHEA:27966]
Member: 7-carboxy-7-deazaguanine synthase (EC 4.3.99.3). Genes: queE (A8C75_13145, A0A1A9F0Q0)
  6-carboxy-5,6,7,8-tetrahydropterin + H(+) = 7-carboxy-7-carbaguanine + NH4(+) [RHEA:27974]
Member: 7-cyano-7-deazaguanine synthase (EC 6.3.4.20). Genes: queC (A8C75_07800, A0A1A9EX60)
  7-carboxy-7-carbaguanine + NH4(+) + 2 ATP = 7-cyano-7-carbaguanine + 2 AMP + 2 diphosphate + 2 H(+) [RHEA:27982]
